Pathway: Fatty acid degradation - Bacillus aerophilus
KEGG pathway baer00071
Organism: Bacillus aerophilus (Prokaryotes > Bacteria > Bacilli > Bacillus)
Projected from a reference pathway through KEGG orthologs, so not all of it need apply to this organism.
Class: Metabolism > Lipid metabolism

beta-Oxidation (module M00087, partly present):
Step 1: Palmitoyl-CoA => trans-Hexadec-2-enoyl-CoA. Reaction R01279. No gene is listed for this step.
Step 2: trans-Hexadec-2-enoyl-CoA <=> (S)-3-Hydroxyhexadecanoyl-CoA. (S)-3-Hydroxyhexadecanoyl-CoA <=> trans-Hexadec-2-enoyl-CoA + H2O (R04738, EC 4.2.1.17). Catalysed by enoyl-CoA hydratase: BAE_01040.
Step 3: (S)-3-Hydroxyhexadecanoyl-CoA <=> 3-Oxopalmitoyl-CoA. (S)-3-Hydroxyhexadecanoyl-CoA + NAD+ <=> 3-Oxopalmitoyl-CoA + NADH + H+ (R04737, EC 1.1.1.35). Catalysed by 3-hydroxyacyl-CoA dehydrogenase: BAE_03300.
Step 4: 3-Oxopalmitoyl-CoA <=> Tetradecanoyl-CoA + Acetyl-CoA. Tetradecanoyl-CoA + Acetyl-CoA <=> CoA + 3-Oxopalmitoyl-CoA (R03991, EC 2.3.1.16). Catalysed by acetyl-CoA acyltransferase: BAE_03295.
Step 5: Tetradecanoyl-CoA => trans-Tetradec-2-enoyl-CoA. Reaction R03990. No gene is listed for this step.
Step 6: trans-Tetradec-2-enoyl-CoA <=> (S)-3-Hydroxytetradecanoyl-CoA. (S)-3-Hydroxytetradecanoyl-CoA <=> trans-Tetradec-2-enoyl-CoA + H2O (R04740, EC 4.2.1.17). Catalysed by enoyl-CoA hydratase: BAE_01040.
Step 7: (S)-3-Hydroxytetradecanoyl-CoA <=> 3-Oxotetradecanoyl-CoA. (S)-3-Hydroxytetradecanoyl-CoA + NAD+ <=> 3-Oxotetradecanoyl-CoA + NADH (R04739, EC 1.1.1.35). Catalysed by 3-hydroxyacyl-CoA dehydrogenase: BAE_03300.
Step 8: 3-Oxotetradecanoyl-CoA <=> Lauroyl-CoA + Acetyl-CoA. Lauroyl-CoA + Acetyl-CoA <=> CoA + 3-Oxotetradecanoyl-CoA (R03858, EC 2.3.1.16). Catalysed by acetyl-CoA acyltransferase: BAE_03295.
Step 9: Lauroyl-CoA => 2-trans-Dodecenoyl-CoA. Reaction R03857. No gene is listed for this step.
Step 10: 2-trans-Dodecenoyl-CoA <=> (S)-3-Hydroxydodecanoyl-CoA. (S)-3-Hydroxydodecanoyl-CoA <=> 2-trans-Dodecenoyl-CoA + H2O (R04170, EC 4.2.1.17). Catalysed by enoyl-CoA hydratase: BAE_01040.
Step 11: (S)-3-Hydroxydodecanoyl-CoA <=> 3-Oxododecanoyl-CoA. (S)-3-Hydroxydodecanoyl-CoA + NAD+ <=> 3-Oxododecanoyl-CoA + NADH + H+ (R04741, EC 1.1.1.35). Catalysed by 3-hydroxyacyl-CoA dehydrogenase: BAE_03300.
Step 12: 3-Oxododecanoyl-CoA <=> Decanoyl-CoA + Acetyl-CoA. Decanoyl-CoA + Acetyl-CoA <=> CoA + 3-Oxododecanoyl-CoA (R04742, EC 2.3.1.16). Catalysed by acetyl-CoA acyltransferase: BAE_03295.
Step 13: Decanoyl-CoA => trans-Dec-2-enoyl-CoA. Reaction R04754. No gene is listed for this step.
Step 14: trans-Dec-2-enoyl-CoA <=> (S)-Hydroxydecanoyl-CoA. (S)-Hydroxydecanoyl-CoA <=> trans-Dec-2-enoyl-CoA + H2O (R04744, EC 4.2.1.17). Catalysed by enoyl-CoA hydratase: BAE_01040.
Step 15: (S)-Hydroxydecanoyl-CoA <=> 3-Oxodecanoyl-CoA. (S)-Hydroxydecanoyl-CoA + NAD+ <=> 3-Oxodecanoyl-CoA + NADH + H+ (R04743, EC 1.1.1.35). Catalysed by 3-hydroxyacyl-CoA dehydrogenase: BAE_03300.
Step 16: 3-Oxodecanoyl-CoA <=> Octanoyl-CoA + Acetyl-CoA. Octanoyl-CoA + Acetyl-CoA <=> CoA + 3-Oxodecanoyl-CoA (R03778, EC 2.3.1.16). Catalysed by acetyl-CoA acyltransferase: BAE_03295.
Step 17: Octanoyl-CoA => trans-Oct-2-enoyl-CoA. Reaction R03777. No gene is listed for this step.
Step 18: trans-Oct-2-enoyl-CoA <=> (S)-3-Hydroxyoctanoyl-CoA. (S)-3-Hydroxyoctanoyl-CoA <=> trans-Oct-2-enoyl-CoA + H2O (R04746, EC 4.2.1.17). Catalysed by enoyl-CoA hydratase: BAE_01040.
Step 19: (S)-3-Hydroxyoctanoyl-CoA <=> 3-Oxooctanoyl-CoA. (S)-3-Hydroxyoctanoyl-CoA + NAD+ <=> 3-Oxooctanoyl-CoA + NADH + H+ (R04745, EC 1.1.1.35). Catalysed by 3-hydroxyacyl-CoA dehydrogenase: BAE_03300.
Step 20: 3-Oxooctanoyl-CoA <=> Hexanoyl-CoA + Acetyl-CoA. Hexanoyl-CoA + Acetyl-CoA <=> CoA + 3-Oxooctanoyl-CoA (R04747, EC 2.3.1.16). Catalysed by acetyl-CoA acyltransferase: BAE_03295.
Step 21: Hexanoyl-CoA => trans-Hex-2-enoyl-CoA. Hexanoyl-CoA + FAD <=> trans-Hex-2-enoyl-CoA + FADH2 (R04751, EC 1.3.8.1). Catalysed by butyryl-CoA dehydrogenase: BAE_05720.
Step 22: trans-Hex-2-enoyl-CoA <=> (S)-Hydroxyhexanoyl-CoA. Reaction R04749. No gene is listed for this step.
Step 23: (S)-Hydroxyhexanoyl-CoA <=> 3-Oxohexanoyl-CoA. (S)-Hydroxyhexanoyl-CoA + NAD+ <=> 3-Oxohexanoyl-CoA + NADH + H+ (R04748, EC 1.1.1.35). Catalysed by 3-hydroxyacyl-CoA dehydrogenase: BAE_03300.
Step 24: 3-Oxohexanoyl-CoA <=> Butanoyl-CoA + Acetyl-CoA. Acetyl-CoA + Butanoyl-CoA <=> CoA + 3-Oxohexanoyl-CoA (R01177, EC 2.3.1.16, 2.3.1.9). Catalysed by acetyl-CoA C-acetyltransferase: BAE_00370, BAE_05735; acetyl-CoA acyltransferase: BAE_03295.
Step 25: Butanoyl-CoA => Crotonoyl-CoA. Butanoyl-CoA + FAD <=> FADH2 + Crotonoyl-CoA (R01175, EC 1.3.8.1). Catalysed by butyryl-CoA dehydrogenase: BAE_05720.
Step 26: Crotonoyl-CoA <=> (S)-3-Hydroxybutanoyl-CoA. (S)-3-Hydroxybutanoyl-CoA <=> Crotonoyl-CoA + H2O (R03026, EC 4.2.1.17). Catalysed by enoyl-CoA hydratase: BAE_01040.
Step 27: (S)-3-Hydroxybutanoyl-CoA <=> Acetoacetyl-CoA. (S)-3-Hydroxybutanoyl-CoA + NAD+ <=> Acetoacetyl-CoA + NADH + H+ (R01975, EC 1.1.1.35). Catalysed by 3-hydroxyacyl-CoA dehydrogenase: BAE_03300.
Step 28: Acetoacetyl-CoA <=> Acetyl-CoA. 2 Acetyl-CoA <=> CoA + Acetoacetyl-CoA (R00238, EC 2.3.1.16, 2.3.1.9). Catalysed by acetyl-CoA C-acetyltransferase: BAE_00370, BAE_05735; acetyl-CoA acyltransferase: BAE_03295.

Further reactions:
Hexadecanoic acid <=> Palmitoyl-CoA. ATP + Hexadecanoic acid + CoA <=> AMP + Palmitoyl-CoA + Diphosphate (R01280, EC 6.2.1.3). Catalysed by long-chain-fatty-acid---CoA ligase: BAE_01050, BAE_12710.
Primary alcohol <=> Aldehyde. Primary alcohol + NAD+ <=> Aldehyde + NADH + H+ (R00623, EC 1.1.1.1). Catalysed by S-(hydroxymethyl)glutathione dehydrogenase / alcohol dehydrogenase: BAE_09075.
Aldehyde <=> Fatty acid. Aldehyde + NAD+ + H2O <=> Fatty acid + NADH + H+ (R00631, EC 1.2.1.3). Catalysed by aldehyde dehydrogenase (NAD+): BAE_06080, BAE_16750, BAE_17180.
Fatty acid => alpha-Hydroxy fatty acid. [Reduced NADPH---hemoprotein reductase] + Fatty acid + Oxygen <=> alpha-Hydroxy fatty acid + [Oxidized NADPH---hemoprotein reductase] + H2O (R04121, EC 1.14.14.1). Catalysed by cytochrome P450 / NADPH-cytochrome P450 reductase: BAE_16285.

Modules complete in this genome:
beta-Oxidation, acyl-CoA synthesis (M00086)
